Pathway: mRNA surveillance pathway - Herpailurus yagouaroundi (jaguarundi)
KEGG pathway pyu03015
Organism: Herpailurus yagouaroundi (jaguarundi) (Eukaryotes > Animals > Mammals > Carnivora)
Projected from a reference pathway through KEGG orthologs, so not all of it need apply to this organism.
Class: Genetic Information Processing > Translation

The mRNA surveillance pathway is a quality control mechanism that detects and degrades abnormal mRNAs. These pathways include nonsense-mediated mRNA decay (NMD), nonstop mRNA decay (NSD), and no-go decay (NGD). NMD is a mechanism that eliminates mRNAs containing premature translation-termination codons (PTCs). In vertebrates, PTCs trigger efficient NMD when located upstream of an exon junction complex (EJC). Upf3, together with Upf1 and Upf2, may signal the presence of the PTC to the 5'end of the transcript, resulting in decapping and rapid exonucleolytic digestion of the mRNA. In the NSD pathway, which targets mRNAs lacking termination codons, the ribosome is believed to translate through the 3' untranslated region and stall at the end of the poly(A) tail. NSD involves an eRF3-like protein, Ski7p, which is hypothesized to bind the empty A site of the ribosome and recruit the exosome to degrade the mRNA from the 3' end. NGD targets mRNAs with stalls in translation elongation for endonucleolytic cleavage in a process involving the Dom34 and Hbs1 proteins.

[Interactions and regulation (reference wiring, genes placed by orthology)]
* NCBP1 binds NCBP2 and UPF1.
* NUDT21 binds CPSF6/CPSF7.
* CLP1 binds PCF11.
* The complex of FIP1L1 + CPSF3 + CPSF2 + CPSF1 + CPSF4L/CPSF4 binds the complex of WDR33 + WDR82 + PPP1CC/PPP1CA/PPP1CB + SSU72/121026329 [SSU72]/121039519 [SSU72].
* NXF1 group (NXF1, 121021741 [NXF], 121024356 [NXF], 121024860 [NXF]) binds NXT1/NXT2.
* SYMPK binds the complex of CSTF1 + CSTF2T/CSTF2 + CSTF3.
* MSI1/DAZAP1/MSI2 binds PABPC1L group (PABPC1L, PABPC5, PABPC4, PABPC4L, PABPC1, 121023278 [PABPC]).
* ETF1 binds the complex of UPF1 + UPF2 + UPF3B/UPF3A.
* The complex of UPF1 + UPF2 + UPF3B/UPF3A binds GSPT1/GSPT2.
* GSPT1/GSPT2 binds PABPC1L group.
* SMG1 binds PPP2CA group (PPP2CA, PPP2CB, PPP2R1A, PPP2R1B, PPP2R2B, PPP2R2D, PPP2R2C, PPP2R2A, PPP2R3B, PPP2R3C, PPP2R3A, PPP2R5A, PPP2R5B, PPP2R5D, PPP2R5E, PPP2R5C) and SMG7.
* SMG1 activates UPF1 by phosphorylation and binding.
* SMG7 binds SMG5 and UPF1.
* SMG5 binds UPF1.
* PPP2CA group binds SMG5 and SMG6.
* SMG6 binds UPF1.
* HBS1L binds PELO.

[Genes]
* RNMT (121033219): LOW QUALITY PROTEIN: mRNA cap guanine-N7 methyltransferase [K00565; EC 2.1.1.56]
* ETF1 (121010774): eukaryotic peptide chain release factor subunit 1 isoform X1 [K03265]
* GSPT1 (121019508): eukaryotic peptide chain release factor GTP-binding subunit ERF3A [K03267]
* GSPT2 (121024350): eukaryotic peptide chain release factor GTP-binding subunit ERF3B [K03267]
* PPP2R1A (121018940): serine/threonine-protein phosphatase 2A 65 kDa regulatory subunit A alpha isoform [K03456]
* PPP2R1B (121035373): serine/threonine-protein phosphatase 2A 65 kDa regulatory subunit A beta isoform isoform X1 [K03456]
* PPP2R2B (121016084): serine/threonine-protein phosphatase 2A 55 kDa regulatory subunit B beta isoform isoform X1 [K04354]
* PPP2R2D (121037402): serine/threonine-protein phosphatase 2A 55 kDa regulatory subunit B delta isoform [K04354]
* PPP2R2C (121038670): protein phosphatase 2, regulatory subunit B, gamma isoform X1 [K04354]
* PPP2R2A (121039831): serine/threonine-protein phosphatase 2A 55 kDa regulatory subunit B alpha isoform isoform X1 [K04354]
* PPP2CA (121010704): serine/threonine-protein phosphatase 2A catalytic subunit alpha isoform [K04382; EC 3.1.3.16]
* PPP2CB (121039795): serine/threonine-protein phosphatase 2A catalytic subunit beta isoform [K04382; EC 3.1.3.16]
* SYMPK (121018637): symplekin [K06100]
* PPP1CC (121010340): serine/threonine-protein phosphatase PP1-gamma catalytic subunit [K06269; EC 3.1.3.16]
* PPP1CA (121023688): serine/threonine-protein phosphatase PP1-alpha catalytic subunit [K06269; EC 3.1.3.16]
* PPP1CB (121044291): serine/threonine-protein phosphatase PP1-beta catalytic subunit [K06269; EC 3.1.3.16]
* PELO (121044479): protein pelota homolog [K06965]
* SMG1 (121019458): LOW QUALITY PROTEIN: serine/threonine-protein kinase SMG1 [K08873; EC 2.7.11.1]
* SMG6 (121017327): telomerase-binding protein EST1A isoform X1 [K11124; EC 3.1.-.-]
* SMG5 (121015600): protein SMG5 isoform X1 [K11125]
* PPP2R3B (121020162): serine/threonine-protein phosphatase 2A regulatory subunit B'' subunit beta [K11583]
* PPP2R3C (121031653): serine/threonine-protein phosphatase 2A regulatory subunit B'' subunit gamma isoform X1 [K11583]
* PPP2R3A (121033710): serine/threonine-protein phosphatase 2A regulatory subunit B'' subunit alpha isoform X1 [K11583]
* PPP2R5A (121011754): serine/threonine-protein phosphatase 2A 56 kDa regulatory subunit alpha isoform [K11584]
* PPP2R5B (121023815): serine/threonine-protein phosphatase 2A 56 kDa regulatory subunit beta isoform isoform X1 [K11584]
* PPP2R5D (121029472): serine/threonine-protein phosphatase 2A 56 kDa regulatory subunit delta isoform [K11584]
* PPP2R5E (121031882): serine/threonine-protein phosphatase 2A 56 kDa regulatory subunit epsilon isoform isoform X1 [K11584]
* PPP2R5C (121032300): serine/threonine-protein phosphatase 2A 56 kDa regulatory subunit gamma isoform isoform X1 [K11584]
* DDX39B (121022355): spliceosome RNA helicase DDX39B [K12812; EC 5.6.2.7]
* 121029245: LOW QUALITY PROTEIN: spliceosome RNA helicase DDX39B-like [K12812; EC 5.6.2.7]
* ACIN1 (121031505): apoptotic chromatin condensation inducer in the nucleus isoform X1 [K12875]
* RBM8A (121021830): RNA-binding protein 8A isoform X1 [K12876]
* MAGOH (121027151): protein mago nashi homolog [K12877]
* MAGOHB (121038943): protein mago nashi homolog 2 isoform X1 [K12877]
* ALYREF (121024108): THO complex subunit 4 [K12881]
* NCBP1 (121034703): nuclear cap-binding protein subunit 1 isoform X1 [K12882]
* NCBP2 (121036402): nuclear cap-binding protein subunit 2 isoform X1 [K12883]
* EIF4A3 (121018025): eukaryotic initiation factor 4A-III [K13025; EC 5.6.2.7]
* FUS (121022232): RNA-binding protein FUS [K13098]
* PNN (121031685): pinin [K13114]
* PABPC1L (121012143): polyadenylate-binding protein 1-like [K13126]
* 121023278: polyadenylate-binding protein 1-like 2 [K13126]
* PABPC5 (121025205): polyadenylate-binding protein 5 [K13126]
* PABPC4 (121026903): polyadenylate-binding protein 4 isoform X1 [K13126]
* PABPC4L (121029664): polyadenylate-binding protein 4-like [K13126]
* PABPC1 (121042781): polyadenylate-binding protein 1 [K13126]
* 121022728: serine/arginine repetitive matrix protein 1-like [K13171]
* SRRM1 (121023326): LOW QUALITY PROTEIN: serine/arginine repetitive matrix protein 1 [K13171]
* RNGTT (121029764): mRNA-capping enzyme [K13917; EC 2.7.7.50, 3.6.1.74]
* 121021741: LOW QUALITY PROTEIN: nuclear RNA export factor 3-like [K14284]
* NXF1 (121023822): nuclear RNA export factor 1 isoform X1 [K14284]
* 121024356: nuclear RNA export factor 2-like [K14284]
* 121024860: LOW QUALITY PROTEIN: nuclear RNA export factor 2-like [K14284]
* NXT1 (121012565): NTF2-related export protein 1 [K14285]
* NXT2 (121025707): NTF2-related export protein 2 isoform X1 [K14285]
* PYM1 (121040958): partner of Y14 and mago [K14294]
* CASC3 (121044931): protein CASC3 [K14323]
* SAP18 (121012724): histone deacetylase complex subunit SAP18 isoform X1 [K14324]
* RNPS1 (121019682): RNA-binding protein with serine-rich domain 1 isoform X1 [K14325]
* UPF1 (121011283): regulator of nonsense transcripts 1 [K14326; EC 5.6.2.5, 5.6.2.3]
* UPF2 (121014821): regulator of nonsense transcripts 2 [K14327]
* UPF3B (121025382): regulator of nonsense transcripts 3B isoform X1 [K14328]
* UPF3A (121037662): LOW QUALITY PROTEIN: regulator of nonsense transcripts 3A [K14328]
* PAPOLG (121016252): poly(A) polymerase gamma isoform X1 [K14376; EC 2.7.7.19]
* PAPOLB (121017527): poly(A) polymerase beta [K14376; EC 2.7.7.19]
* PAPOLA (121032263): poly(A) polymerase alpha isoform X1 [K14376; EC 2.7.7.19]
* PABPN1L (121010037): embryonic polyadenylate-binding protein 2 [K14396]
* 121031513: polyadenylate-binding protein 2 isoform X1 [K14396]
* NUDT21 (121045330): cleavage and polyadenylation specificity factor subunit 5 [K14397]
* CPSF6 (121040767): cleavage and polyadenylation specificity factor subunit 6 isoform X1 [K14398]
* CPSF7 (121043326): cleavage and polyadenylation specificity factor subunit 7 isoform X1 [K14398]
* CLP1 (121043402): polyribonucleotide 5'-hydroxyl-kinase Clp1 [K14399; EC 2.7.1.78]
* PCF11 (121039357): pre-mRNA cleavage complex 2 protein Pcf11 isoform X1 [K14400]
* CPSF1 (121043141): cleavage and polyadenylation specificity factor subunit 1 [K14401]
* CPSF2 (121032406): cleavage and polyadenylation specificity factor subunit 2 [K14402]
* CPSF3 (121044069): cleavage and polyadenylation specificity factor subunit 3 isoform X1 [K14403; EC 3.1.27.-]
* CPSF4L (121015369): putative cleavage and polyadenylation specificity factor subunit 4-like protein isoform X1 [K14404]
* CPSF4 (121017591): cleavage and polyadenylation specificity factor subunit 4 isoform X1 [K14404]
* FIP1L1 (121035600): pre-mRNA 3'-end-processing factor FIP1 isoform X1 [K14405]
* CSTF1 (121019879): cleavage stimulation factor subunit 1 [K14406]
* CSTF2T (121016605): LOW QUALITY PROTEIN: cleavage stimulation factor subunit 2 tau variant [K14407]
* CSTF2 (121024950): cleavage stimulation factor subunit 2 isoform X1 [K14407]
* CSTF3 (121043588): cleavage stimulation factor subunit 3 [K14408]
* SMG7 (121011828): protein SMG7 isoform X1 [K14409]
* MSI1 (121010115): RNA-binding protein Musashi homolog 1 [K14411]
* DAZAP1 (121021456): DAZ-associated protein 1 isoform X1 [K14411]
* MSI2 (121044740): RNA-binding protein Musashi homolog 2 isoform X1 [K14411]
* HBS1L (121013426): HBS1-like protein isoform X1 [K14416]
* WDR82 (121016887): WD repeat-containing protein 82 [K14962]
* WDR33 (121030389): pre-mRNA 3' end processing protein WDR33 isoform X1 [K15542]
* 121026329: RNA polymerase II subunit A C-terminal domain phosphatase SSU72 [K15544; EC 3.1.3.16]
* SSU72 (121027820): RNA polymerase II subunit A C-terminal domain phosphatase SSU72 [K15544; EC 3.1.3.16]
* 121039519: RNA polymerase II subunit A C-terminal domain phosphatase SSU72-like [K15544; EC 3.1.3.16]
* DDX19A (121009780): ATP-dependent RNA helicase DDX19A isoform X1 [K18655; EC 5.6.2.7]
* 121009781: ATP-dependent RNA helicase DDX19B [K18655; EC 5.6.2.7]
* GLE1 (121035068): nucleoporin GLE1 isoform X1 [K18723]
* TARDBP (121021006): TAR DNA-binding protein 43 [K23600]
